One subsystem of AGORA2 Paraprevotella xylaniphila YIT 11841, a genome-scale metabolic model of Paraprevotella xylaniphila YIT 11841, version 2.01: 12 reactions and 10 genes.
Reactions are grouped by the subsystem they have in other AGORA2 strains.

- apoprotein + CoA => acyl carrier protein + H+ + adenosine 3,5-bismonophosphate(4-) in the cytoplasm. acyl-carrier protein synthase (EC 2.7.8.7), encoded by g.3278.peg.1975.
- ATP + pantetheine <=> ADP + H+ + Pantetheine 4-phosphate in the cytoplasm. ATP:Pantothenate 4-Phosphotransferase (EC 2.7.1.33), encoded by 762982.3.1537_8.peg.
- ATP + H+ + Pantetheine 4-phosphate => Dephospho-CoA + Diphosphate in the cytoplasm. Phosphopantetheine Adenylyltransferase (Ec 2.7.7.3), encoded by 762982.3.1601_15.peg.
- ATP + Dephospho-CoA => ADP + CoA + H+ in the cytoplasm. Dephospho Coenzyme A Kinase (EC 2.7.1.24), encoded by 762982.3.813_12.peg.
- 2-Dehydropantoate <=> 3-methyl-2-oxobutanoate + formaldehyde in the cytoplasm. 2 dehydropantoate formaldehyde lyase 3 methyl 2 oxobutanoate forming, encoded by g.3278.peg.1663.
- 3-methyl-2-oxobutanoate + H2O + 5,10-Methylenetetrahydrofolate => 2-Dehydropantoate + 5,6,7,8-Tetrahydrofolate in the cytoplasm. 3-methyl-2-oxobutanoate hydroxymethyltransferase (EC 2.1.2.11), encoded by 762982.3.569.peg.
- 2-Dehydropantoate + H+ + NADPH => NADP+ + (R)-Pantoate in the cytoplasm. 2-dehydropantoate 2-reductase (EC 1.1.1.169), encoded by 762982.3.668.peg.
- beta-alanine + ATP + (R)-Pantoate => AMP + H+ + (R)-Pantothenate + Diphosphate in the cytoplasm. pantothenate synthase (EC 6.3.2.1), encoded by 762982.3.256.peg.
- ATP + (R)-Pantothenate => D-4-Phosphopantothenate + ADP + H+ in the cytoplasm. Pantothenate Kinase (EC 2.7.1.33), encoded by 762982.3.1537_8.peg.
- D-4-Phosphopantothenate + ATP + L-cysteine => N-((R)-4-Phosphopantothenoyl)-L-cysteine + AMP + H+ + Diphosphate in the cytoplasm. Phosphopantothenate-Cysteine Ligase (EC 6.3.2.-, 6.3.2.5), encoded by 762982.3.peg.594.
- N-((R)-4-Phosphopantothenoyl)-L-cysteine + H+ => CO2 + Pantetheine 4-phosphate in the cytoplasm. Phosphopantothenoylcysteine Decarboxylase (EC 4.1.1.36), encoded by 762982.3.594.peg.
- D-4-Phosphopantothenate + CTP + L-cysteine => N-((R)-4-Phosphopantothenoyl)-L-cysteine + CMP + H+ + Diphosphate in the cytoplasm. (R)-4-Phosphopantothenate:L-Cysteine Ligase Ec:6.3.2.5, encoded by 762982.3.594.peg.

Genes: g.3278.peg.1663, g.3278.peg.1975, 762982.3.813_12.peg, 762982.3.668.peg, 762982.3.569.peg, 762982.3.256.peg, 762982.3.1537_8.peg, 762982.3.594.peg, 762982.3.peg.594, 762982.3.1601_15.peg

Subsystem: CoA synthesis